UMP biosynthesis via salvage pathway in Abiotrophia defectiva ATCC 49176

Class: Pyrimidine metabolism. Proteins placed by automatic annotation (unreviewed entries).

Sub-pathway: UMP from uracil
Step 1 of 1: uracil phosphoribosyltransferase (EC 2.4.2.9). Genes: upp (GCWU000182_000443, W1Q4K5)
  UMP + diphosphate = 5-phospho-alpha-D-ribose 1-diphosphate + uracil [RHEA:13017]

Sub-pathway: UMP from uridine
Step 1 of 1: uridine/cytidine kinase (EC 2.7.1.48). Genes: GCWU000182_000144 (W1Q5G0)
  uridine + ATP = UMP + ADP + H(+) [RHEA:16825]
  cytidine + ATP = CMP + ADP + H(+) [RHEA:24674]
